One subsystem of EMBL GEMs Devosia chinhatensis IPL18, a genome-scale metabolic model of Devosia chinhatensis IPL18: 3 reactions and 2 genes.
The model file names no subsystems; reactions are grouped by the subsystem or pathway that their identifiers have in BiGG, VMH, KEGG or MetaCyc, so a group may be only a fragment of its pathway.

- Adenosine 5'-phosphosulfate + Reduced thioredoxin => AMP + 2 H+ + Sulfite + Oxidized thioredoxin in the cytosol. Adenosine 5'-phosphosulfate reductase; (EC 1.8.4.10), encoded by WP_084620155.1.
- Reduced FMN + O2 + Taurine => Aminoacetaldehyde + FMN + H+ + H2O + Sulfite in the cytosol. FMNH2 dependent monooxygenase, no gene assigned.
- Aminoacetaldehyde + H2O + NAD+ => Glycine + 2 H+ + NADH in the cytosol. Aminoacetaldehyde oxidation, encoded by WP_046103370.1.

Genes: WP_046103370.1, WP_084620155.1

Subsystem: Sulfur metabolism